23S rRNA modification in Intestinibaculum porci SG0102

Genome GCF_003925875.1 (Erysipelotrichia); 8 of 12 orthologous groups present.

- RlmH, 23S rRNA pseudoU1915 N3-methylase RlmH (COG1576; EC 2.1.1.177): SG0102_RS01780 (WP_125118363.1, 159 aa)
- RlmK, 23S rRNA G2069 N7-methylase RlmK or C1962 C5-methylase RlmI (COG1092; EC 2.1.1.264): SG0102_RS02940 (WP_125118567.1, 399 aa), SG0102_RS03550 (WP_125118685.1, 400 aa)
- RlmL, 23S rRNA G2445 N2-methylase RlmL (COG0116; EC 2.1.1.173): SG0102_RS10575 (WP_231999791.1, 486 aa)
- RlmN, 23S rRNA A2503 and tRNA A37 adenine C2-methylase RlmN (COG0820; EC 2.1.1.192): SG0102_RS08415 (WP_125119533.1, 342 aa)
- RlhA, 23S rRNA C2501 and tRNA U34 5'-hydroxylation protein RlhA/YrrN/YrrO (COG0826): SG0102_RS04845 (WP_125118910.1, 414 aa), SG0102_RS07735 (WP_125119407.1, 764 aa), SG0102_RS15660 (WP_231999858.1, 503 aa)
- RluA, 23S rRNA- or tRNA-specific pseudouridine synthase RluA (COG0564; EC 5.4.99.28;EC 5.4.99.29): SG0102_RS01695 (WP_125118349.1, 301 aa), SG0102_RS03880 (WP_125118741.1, 273 aa), SG0102_RS04720 (WP_125118892.1, 322 aa), SG0102_RS07560 (WP_125119377.1, 307 aa), SG0102_RS10175 (WP_231999789.1, 294 aa)
- MrnC, 23S rRNA maturation mini-RNase III (COG1939; EC 3.1.26.-): SG0102_RS03560 (WP_125118687.1, 134 aa)
- YhaM, 23S rRNA maturation 3'-5' exoribonuclease YhaM (COG3481): SG0102_RS01655 (WP_125118342.1, 203 aa), SG0102_RS07060 (WP_125119293.1, 313 aa)
Not found in this genome: RlmE (COG0293), RlmF (COG3129), RlmJ (COG2961), RlmM (COG2933)
